# Photosynthesis > photophosphorylation > chlororespiration > NADH dehydrogenase-like (NDH) complex > assembly and maintenance > assembly factor (CRR1)

Organism: Marchantia polymorpha
Source: MapMan bin assignment (MapMan store resource 538)

Genes assigned to this bin (1):
- mapoly0001s0282

Identifier: 1.1.8.1.6.3
Parent bin: Photosynthesis > photophosphorylation > chlororespiration > NADH dehydrogenase-like (NDH) complex > assembly and maintenance
